16bestgem Heterosigma akashiwo: heterolactic fermentation
Organism: Heterosigma akashiwo
14 reactions and 97 genes.

1. 2-Phospho-D-glycerate hydro-lyase (2PGADEHYDRAT-RXN)
   2-phospho-D-glycerate <-> phosphoenolpyruvate + H2O  (cytosol)
   Genes: (H_akashiwo_Contig631_10_1 and H_akashiwo_Contig569_16_1) or (H_akashiwo_Contig18_70_1) or (H_akashiwo_Contig631_10_1 and H_akashiwo_Contig569_16_1 and H_akashiwo_Contig755_15_1) or (H_akashiwo_Contig792_3_1) or (H_akashiwo_Contig53_22_1)

2. ATP:pyruvate O2-phosphotransferase (PEPDEPHOS-RXN)
   H+ + phosphoenolpyruvate + ADP -> pyruvate + ATP  (cytosol)
   Genes: (H_akashiwo_Contig71_27_1) or (H_akashiwo_Contig694_24_1) or (H_akashiwo_Contig61_38_1) or (H_akashiwo_Contig900_10_1)

3. (R)-Lactate:NAD+ oxidoreductase (DLACTDEHYDROGNAD-RXN)
   (R)-lactate + NAD+ <-> pyruvate + NADH + H+  (cytosol)
   Genes: (H_akashiwo_Contig2210_1_1) or (H_akashiwo_Contig12_26_1 and H_akashiwo_Contig12_25_1) or (H_akashiwo_Contig265_17_1) or (H_akashiwo_Contig64_32_1) or (H_akashiwo_Contig82_34_1) or (H_akashiwo_Contig12_25_1)

4. Ethanol:NAD+ oxidoreductase (ALCOHOL-DEHYDROG-RXN)
   ethanol + NAD+ <-> acetaldehyde + NADH + H+  (cytosol)
   Genes: (H_akashiwo_Contig16_24_1) or (H_akashiwo_Contig263_11_1) or (H_akashiwo_Contig1781_5_4) or (H_akashiwo_Contig186_8_1 and H_akashiwo_Contig658_4_1) or (H_akashiwo_Contig658_4_1) or (H_akashiwo_Contig1446_7_1 and H_akashiwo_Contig1060_2_1 and H_akashiwo_Contig694_7_1) or (H_akashiwo_Contig6_54_1 and H_akashiwo_Contig5_181_1) or (H_akashiwo_Contig2_104_1) or (H_akashiwo_Contig408_8_1 and H_akashiwo_Contig1352_1_2 and H_akashiwo_Contig408_7_1) or (H_akashiwo_Contig1345_4_1)

5. ATP:D-fructose 6-phosphotransferase (FRUCTOKINASE-RXN)
   β-D-fructofuranose + ATP -> H+ + β-D-fructofuranose 6-phosphate + ADP  (cytosol)
   Genes: (H_akashiwo_Contig25_70_1 and H_akashiwo_Contig147_30_1) or (H_akashiwo_Contig80_23_1) or (H_akashiwo_Contig499_5_1 and H_akashiwo_Contig9_98_1 and H_akashiwo_Contig483_6_1 and H_akashiwo_Contig78_34_1) or (H_akashiwo_Contig144_35_1 and H_akashiwo_Contig144_33_1 and H_akashiwo_Contig36_73_1) or (H_akashiwo_Contig25_70_1 and H_akashiwo_Contig91_24_1 and H_akashiwo_Contig147_30_1)

6. beta-D-Glucose 6-phosphate ketol-isomerase (PGLUCISOM-RXN)
   α-D-glucose 6-phosphate <-> β-D-fructofuranose 6-phosphate  (cytosol)
   Genes: (H_akashiwo_Contig32_69_6) or (H_akashiwo_Contig500_5_1) or (H_akashiwo_Contig444_10_1)

7. D-Glyceraldehyde-3-phosphate:NAD+ oxidoreductase(phosphorylating) (GAPOXNPHOSPHN-RXN)
   D-glyceraldehyde 3-phosphate + phosphate + NAD+ <-> H+ + 3-phospho-D-glyceroyl phosphate + NADH  (cytosol)
   Genes: (H_akashiwo_Contig1781_3_1 and H_akashiwo_Contig1502_4_1) or (H_akashiwo_Contig254_23_1) or (H_akashiwo_Contig293_7_1 and H_akashiwo_Contig293_5_1 and H_akashiwo_Contig384_6_1 and H_akashiwo_Contig384_4_1) or (H_akashiwo_Contig192_21_1) or (H_akashiwo_Contig2497_3_1) or (H_akashiwo_Contig347_9_2 and H_akashiwo_Contig572_12_1 and H_akashiwo_Contig438_5_1)

8. ATP:3-phospho-D-glycerate 1-phosphotransferase (PHOSGLYPHOS-RXN)
   3-phospho-D-glycerate + ATP <-> 3-phospho-D-glyceroyl phosphate + ADP  (cytosol)
   Genes: (H_akashiwo_Contig1483_3_1 and H_akashiwo_Contig1189_5_1) or (H_akashiwo_Contig91_17_1) or (H_akashiwo_Contig202_10_1) or (H_akashiwo_Contig3_78_1) or (H_akashiwo_Contig244_6_1) or (H_akashiwo_Contig3_76_1)

9. hexokinase (GLUCOKIN-RXN)
   ATP + D-glucopyranose -> D-glucopyranose 6-phosphate + ADP + H+  (cytosol)
   Genes: (H_akashiwo_Contig25_70_1 and H_akashiwo_Contig147_30_1) or (H_akashiwo_Contig80_19_1) or (H_akashiwo_Contig146_10_1 and H_akashiwo_Contig94_23_1 and H_akashiwo_Contig171_9_1) or (H_akashiwo_Contig499_5_1 and H_akashiwo_Contig9_98_1 and H_akashiwo_Contig483_6_1 and H_akashiwo_Contig78_34_1) or (H_akashiwo_Contig25_70_1 and H_akashiwo_Contig91_24_1 and H_akashiwo_Contig147_30_1)

10. D-Glucose-6-phosphate:NADP+ 1-oxoreductase (GLU6PDEHYDROG-RXN)
   D-glucopyranose 6-phosphate + NADP+ -> 6-phospho D-glucono-1,5-lactone + NADPH + H+  (cytosol)
   Genes: (H_akashiwo_Contig1669_6_1) or (H_akashiwo_Contig63_20_1 and H_akashiwo_Contig58_8_1 and H_akashiwo_Contig63_21_1) or (H_akashiwo_Contig47_39_1) or (H_akashiwo_Contig1348_7_1) or (H_akashiwo_Contig227_8_1) or (H_akashiwo_Contig63_20_1 and H_akashiwo_Contig63_21_1) or (H_akashiwo_Contig198_5_1)

11. 6-Phospho-D-glucono-1,5-lactone lactonohydrolase (6PGLUCONOLACT-RXN)
   6-phospho D-glucono-1,5-lactone + H2O -> H+ + D-gluconate 6-phosphate  (cytosol)
   Genes: (H_akashiwo_Contig1348_7_1) or (H_akashiwo_Contig947_2_1) or (H_akashiwo_Contig227_8_1) or (H_akashiwo_Contig47_39_1) or (H_akashiwo_Contig9_4_1)

12. Acetyl-CoA:orthophosphate acetyltransferase (PHOSACETYLTRANS-RXN)
   phosphate + acetyl-CoA <-> acetyl phosphate + CoA  (cytosol)
   Genes: (H_akashiwo_Contig533_7_1) or (H_akashiwo_Contig43_29_1)

13. D-Ribulose-5-phosphate 3-epimerase (RIBULP3EPIM-RXN)
   D-ribulose 5-phosphate <-> D-xylulose 5-phosphate  (cytosol)
   Genes: (H_akashiwo_Contig1822_4_1) or (H_akashiwo_Contig789_6_1)

14. 2-Phospho-D-glycerate 2,3-phosphomutase (RXN-15513)
   2-phospho-D-glycerate <-> 3-phospho-D-glycerate  (cytosol)
   Genes: (H_akashiwo_Contig3520_3_1) or (H_akashiwo_Contig466_17_1 and H_akashiwo_Contig206_12_1 and H_akashiwo_Contig18_72_1) or (H_akashiwo_Contig2062_4_1 and H_akashiwo_Contig1629_12_1 and H_akashiwo_Contig1629_13_1 and H_akashiwo_Contig2_192_1) or (H_akashiwo_Contig1873_3_1) or (H_akashiwo_Contig305_1_1 and H_akashiwo_Contig305_2_1) or (H_akashiwo_Contig244_6_1) or (H_akashiwo_Contig732_4_1 and H_akashiwo_Contig2_3_2 and H_akashiwo_Contig9_42_1) or (H_akashiwo_Contig2_192_1) or (H_akashiwo_Contig406_8_1)